Organism: Rosa multiflora
Source: RmultifloraCyc enzyme list, placed on PMN pathways by enzyme name (computationally predicted pathway/genome database)

Steps:
1. 2 L-arginine + 3 NADPH + H+ + 4 dioxygen => 2 L-citrulline + 2 nitric oxide + 3 NADP+ + 4 H2O (EC 1.14.13.39)
   enzyme: nitric oxide synthase, encoded by RMU_SSC0000450.1_G000005, RMU_SC0016014.1_G000001, RMU_SC0000295.1_G000043, RMU_SC0007768.1_G000003, RMU_SC0002606.1_G000004, RMU_CO8240197.1_G000001, RMU_SSC0000007.1_G000041, RMU_SSC0000432.1_G000069
   follows step 3
2. L-aspartate + L-citrulline + ATP => H+ + L-arginino-succinate + diphosphate + AMP (EC 6.3.4.5)
   enzyme: argininosuccinate synthase, encoded by RMU_SC0014601.1_G000011, RMU_SC0014601.1_G000012, RMU_SC0000526.1_G000010, RMU_SC0000526.1_G000012
3. L-arginino-succinate => L-arginine + fumarate (EC 4.3.2.1)
   enzyme: argininosuccinate lyase, encoded by RMU_SC0000511.1_G000007, RMU_SC0021916.1_G000001, RMU_SC0001163.1_G000031, RMU_SC0001293.1_G000027, RMU_SC0002340.1_G000018, RMU_SC0002723.1_G000039, RMU_SC0002912.1_G000004, RMU_SC0009767.1_G000001, RMU_SC0004354.1_G000020, RMU_SC0004823.1_G000008, RMU_SC0013073.1_G000002

Genes (23): RMU_SSC0000450.1_G000005, RMU_SC0016014.1_G000001, RMU_SC0000295.1_G000043, RMU_SC0007768.1_G000003, RMU_SC0002606.1_G000004, RMU_CO8240197.1_G000001, RMU_SSC0000007.1_G000041, RMU_SSC0000432.1_G000069, RMU_SC0014601.1_G000011, RMU_SC0014601.1_G000012, RMU_SC0000526.1_G000010, RMU_SC0000526.1_G000012, RMU_SC0000511.1_G000007, RMU_SC0021916.1_G000001, RMU_SC0001163.1_G000031, RMU_SC0001293.1_G000027, RMU_SC0002340.1_G000018, RMU_SC0002723.1_G000039, RMU_SC0002912.1_G000004, RMU_SC0009767.1_G000001, RMU_SC0004354.1_G000020, RMU_SC0004823.1_G000008, RMU_SC0013073.1_G000002

The pathway described above is: nitric oxide biosynthesis II (mammals)

Identifier: PWY-4983
Synonyms: L-citrulline-NO cycle; L-citrulline-nitric oxide cycle
Pathway class: L-arginine Degradation; Nitric Oxide Biosynthesis; L-arginine Biosynthesis
Evidence in the reference record: computational

Summary (from the reference record of this pathway):
General background: The metabolism of L-arginine comprises various pathways that overlap and interconnect with each other such as the arginine biosynthesis II (acetyl cycle), urea cycle and the citrulline-nitric oxide cycle (this pathway). Nitric oxide (NO), the main product of this cycle, has been established for some time as a unique type of biological messenger in animal cells [PMID 17513437]. Moreover, also plants have been shown to produce NO in a variety of biochemical and chemical processes. NO has been reported to play an important role in signal transduction pathways and is included in such vital physiological responses as modulation of hormonal, wounding and defense responses, and regulation of cell death [PMID 11286923] [PMID 15231269]. About the pathway: The biosynthesis of NO in both plants and animals is primarily catalyzed by nitric oxide synthase (NOS). The debate whether or not NOS exists and operates in plants is ongoing. However, a nitric oxide synthase (AtNOS1) producing NO while converting L-arginine to citrulline has been identified and partially characterized in Arabidopsis thaliana [PMID 14526079]. Nevertheless, the controversies about the enzyme [PMID 17030145] demands further investigation to shed light on biosynthesis and regulation of NO production in plants. Argininosuccinate synthetase (ASS, EC 6.3.4.5) catalyses the condensation of citrulline and aspartate to form argininosuccinate, the immediate precursor of arginine. This enzyme has not yet been identified in Arabidopsis thaliana but the presence of argininosuccinate in Arabidopsis substantiates the existence of the reaction. The final step, the reversible conversion of argininosuccinate to arginate and fumarate catalyzed by the argininosuccinate lyase has been demonstrated in Arabidopsis; the enzyme was partially purified and characterized from Arabidopsis leaves [PMID 17651442]. This enzyme, together with argininosuccinate synthetase is also constituent of the arginine biosynthesis and the urea cycle indicating the complex regulation of these pathways in plants.
